One subsystem of EMBL GEMs Sorangium cellulosum So ce56 So ce 56, a genome-scale metabolic model of Sorangium cellulosum So ce56 So ce 56: 6 reactions and 3 genes.
The model file names no subsystems; reactions are grouped by the subsystem or pathway that their identifiers have in BiGG, VMH, KEGG or MetaCyc, so a group may be only a fragment of its pathway.

1. Palmitoyl CoA desaturase  n C160CoA   n C161CoA, EC 1.14.19.1
   H+ + NADPH + O2 + Palmitoyl-CoA (n-C16:0CoA) => 2 H2O + Hexadecenoyl-CoA (n-C16:1CoA) + NADP+  (cytosol)
   Genes: WP_049876277.1

2. Fatty acid synthase  n C140, EC 2.3.1.85
   Dodecanoate (n-C12:0) + 3 H+ + Malonyl-CoA + 2 NADPH => CO2 + CoA + H2O + 2 NADP+ + Tetradecanoate (n-C14:0)  (cytosol)
   Genes: WP_012234767.1

3. PLCD
   H2O + Phosphatidyl 1D myo inositol => 1,2-Diacyl-sn-glycerol (dihexadecanoyl, n-C16:0) + H+ + 1D-myo-Inositol 1-phosphate  (cytosol)
   Genes: WP_012239587.1

4. PLIPA1E160, EC 3.1.1.32
   H2O + Phosphatidylethanolamine (dihexadecanoyl, n-C16:0) => 2-Acyl-sn-glycero-3-phosphoethanolamine (n-C16:0) + H+ + Hexadecanoate (n-C16:0)  (cytosol)

5. PLIPA1E180, EC 3.1.1.32
   H2O + Phosphatidylethanolamine (dioctadecanoyl, n-C18:0) => 2-Acyl-sn-glycero-3-phosphoethanolamine (n-C18:0) + H+ + Octadecanoate (n-C18:0)  (cytosol)

6. FAS200
   3 H+ + Malonyl-CoA + 2 NADPH + Octadecanoate (n-C18:0) => CO2 + CoA + H2O + 2 NADP+ + Arachidic acid  (cytosol)

Genes: WP_049876277.1, WP_012234767.1, WP_012239587.1

Subsystem: Fatty Acid Metabolism